Multi-process regulation > phosphatidylinositol and inositol phosphate system > biosynthesis > phosphatidylinositol kinase activities > phosphatidylinositol 3,5-bisphosphate biosynthesis scaffold protein (VAC14)
Salvia bowleyana, MapMan bin assignment (PLAZA 5.0)

Identifier: 27.5.1.4.5
Parent bin: Multi-process regulation > phosphatidylinositol and inositol phosphate system > biosynthesis > phosphatidylinositol kinase activities

Genes assigned to this bin (1):
- SalBow2G3384
